Organism: Beta vulgaris
Source: MapMan bin assignment (PLAZA 5.0)

Genes assigned to this bin (2):
- EL10Ac7g18239
- EL10Ac7g17093

MapMan bin: Cellular respiration > oxidative phosphorylation > cytochrome c oxidase complex > accessory assembly components > component COX16
Identifier: 2.4.5.2.4
Parent bin: Cellular respiration > oxidative phosphorylation > cytochrome c oxidase complex > accessory assembly components
